Lipid metabolism > glycerolipid biosynthesis > phosphatidate > endoplasmic reticulum phosphatidate biosynthesis
Marchantia polymorpha, MapMan bin assignment (PLAZA 5.0)

Identifier: 5.2.1.2
Parent bin: Lipid metabolism > glycerolipid biosynthesis > phosphatidate
Child terms with annotated genes: Lipid metabolism > glycerolipid biosynthesis > phosphatidate > endoplasmic reticulum phosphatidate biosynthesis > NAD-dependent glycerol-3-phosphate dehydrogenase (1); Lipid metabolism > glycerolipid biosynthesis > phosphatidate > endoplasmic reticulum phosphatidate biosynthesis > glycerol-3-phosphate acyltransferase (GPAT4-8) (4); Lipid metabolism > glycerolipid biosynthesis > phosphatidate > endoplasmic reticulum phosphatidate biosynthesis > glycerol-3-phosphate acyltransferase (GPAT9) (2); Lipid metabolism > glycerolipid biosynthesis > phosphatidate > endoplasmic reticulum phosphatidate biosynthesis > lysophosphatidate acyltransferase (LPAT) (2)

Lipid metabolism > glycerolipid biosynthesis > phosphatidate > endoplasmic reticulum phosphatidate biosynthesis > NAD-dependent glycerol-3-phosphate dehydrogenase (1):
- Mapoly0154s0043

Lipid metabolism > glycerolipid biosynthesis > phosphatidate > endoplasmic reticulum phosphatidate biosynthesis > glycerol-3-phosphate acyltransferase (GPAT4-8) (4):
Mapoly0074s0011, Mapoly0156s0003, Mapoly0044s0096, Mapoly0046s0032

Lipid metabolism > glycerolipid biosynthesis > phosphatidate > endoplasmic reticulum phosphatidate biosynthesis > glycerol-3-phosphate acyltransferase (GPAT9) (2):
Mapoly0005s0123 Mapoly0113s0056

Lipid metabolism > glycerolipid biosynthesis > phosphatidate > endoplasmic reticulum phosphatidate biosynthesis > lysophosphatidate acyltransferase (LPAT) (2):
- Mapoly0022s0149
- Mapoly0027s0024
